Pathway: Vitamin digestion and absorption - Ovis canadensis (bighorn sheep)
KEGG pathway ocan04977
Organism: Ovis canadensis (bighorn sheep) (Eukaryotes > Animals > Mammals > Artiodactyla)
Projected from a reference pathway through KEGG orthologs, so not all of it need apply to this organism.
Only part of this genome's gene assignments is listed here.
Class: Organismal Systems > Digestive system

Interactions and regulation (reference wiring, genes placed by orthology):
- CUBN binds AMN.
- Cyanocobalamin/Methylcobalamin/Cobamide coenzyme binds CUBN.

Genes:
- BTD (138428144): biotinidase [K01435; EC 3.5.1.12]
- ABCC1 (138428909): ATP-binding cassette, subfamily C (CFTR/MRP), member 1 [K05665; EC 7.6.2.3]
- ABCD4 (138443192): ATP-binding cassette, subfamily D (ALD), member 4 [K05678; EC 7.6.2.8]
- APOA1 (138421258): apolipoprotein A-I [K08757]
- SCARB1 (138422437): scavenger receptor class B, member 1 [K13885]
- PNLIP (138427438): pancreatic triacylglycerol lipase [K14073; EC 3.1.1.3]
- SLC5A6 (138435505): solute carrier family 5 (sodium-dependent multivitamin transporter), member 6 [K14386]
- APOB (138435490): apolipoprotein B [K14462]
- 138427298: glutamate carboxypeptidase II (folate hydrolase 1) [K14592; EC 3.4.17.21]
- SLC19A1 (138427367): solute carrier family 19 (folate transporter), member 1 [K14609]
- SLC46A1 (138447290): MFS transporter, PCFT/HCP family, solute carrier family 46 (folate transporter), member 1 [K14613]
- CUBN (138417437): cubilin [K14616]
- LMBRD1 (138445590): LMBR1 domain-containing protein 1 [K14617]
- SLC52A3 (138417126): riboflavin transporter 2 [K14620]
- PLB1 (138436758): phospholipase B1, membrane-associated [K14621; EC 3.1.1.4, 3.1.1.5]
- AMN (138423672): protein amnionless [K18259]
